A KEGG organism pathway
Organism: Deinococcus soli (ex Cha et al. 2016) (Prokaryotes > Bacteria > Deinococcota > Deinococcus)
The steps and any description are KEGG's general ones. This genome's genes are matched to them by orthology.
Only part of this genome's gene assignments is listed here.

## Reactions
- L-Gulonate <=> L-Gulono-1,4-lactone. L-Gulono-1,4-lactone + H2O <=> L-Gulonate (R02933, EC 3.1.1.17). Catalysed by gluconolactonase: SY84_10460.
- D-Glucuronolactone <=> D-Glucarate. D-Glucuronolactone + NAD+ + 2 H2O <=> D-Glucarate + NADH + H+ (R02957, EC 1.2.1.3). Catalysed by aldehyde dehydrogenase (NAD+): SY84_10620.
- 2,5-Dioxopentanoate <=> 2-Oxoglutarate. 2,5-Dioxopentanoate + NADP+ + H2O <=> 2-Oxoglutarate + NADPH + H+ (R00264, EC 1.2.1.3). Catalysed by aldehyde dehydrogenase (NAD+): SY84_10620.

The pathway described above: Ascorbate and aldarate metabolism - Deinococcus soli (ex Cha et al. 2016)
KEGG pathway dch00053
Class: Metabolism > Carbohydrate metabolism
